Citrate cycle (TCA cycle) - Neorhizobium sp. SOG26
KEGG pathway neo00020
Organism: Neorhizobium sp. SOG26 (Prokaryotes > Bacteria > Alphaproteobacteria > Neorhizobium)
Projected from a reference pathway through KEGG orthologs, so not all of it need apply to this organism.
Class: Metabolism > Carbohydrate metabolism

The citrate cycle (TCA cycle, Krebs cycle) is an important aerobic pathway for the final steps of the oxidation of carbohydrates and fatty acids. The cycle starts with acetyl-CoA, the activated form of acetate, derived from glycolysis and pyruvate oxidation for carbohydrates and from beta oxidation of fatty acids. The two-carbon acetyl group in acetyl-CoA is transferred to the four-carbon compound of oxaloacetate to form the six-carbon compound of citrate. In a series of reactions two carbons in citrate are oxidized to CO2 and the reaction pathway supplies NADH for use in the oxidative phosphorylation and other metabolic processes. The pathway also supplies important precursor metabolites including 2-oxoglutarate. At the end of the cycle the remaining four-carbon part is transformed back to oxaloacetate. According to the genome sequence data, many organisms seem to lack genes for the full cycle, but contain genes for specific segments.

## Citrate cycle (TCA cycle, Krebs cycle) (module M00009, complete in this genome)
Step 1: Acetyl-CoA + Oxaloacetate <=> Citrate. Citrate + CoA <=> Acetyl-CoA + H2O + Oxaloacetate (R00351, EC 2.3.3.1). Catalysed by citrate synthase: CYG48_07260, gltA (CYG48_08115).
Step 2: Citrate <=> Isocitrate. Citrate <=> cis-Aconitate + H2O (R01325, EC 4.2.1.3). Catalysed by aconitate hydratase A / 2-methylisocitrate dehydratase: acnA (CYG48_13880). Then: Isocitrate <=> cis-Aconitate + H2O (R01900, EC 4.2.1.3). Catalysed by aconitate hydratase A / 2-methylisocitrate dehydratase: acnA. Alternatively: Citrate <=> Isocitrate (R01324, EC 4.2.1.3). Catalysed by aconitate hydratase A / 2-methylisocitrate dehydratase: acnA.
Step 3: Isocitrate => 2-Oxoglutarate. Isocitrate + NADP+ <=> Oxalosuccinate + NADPH + H+ (R01899, EC 1.1.1.42). Catalysed by isocitrate dehydrogenase: CYG48_06135. Then: Oxalosuccinate <=> 2-Oxoglutarate + CO2 (R00268, EC 1.1.1.42). Catalysed by isocitrate dehydrogenase: CYG48_06135. Alternatively: Isocitrate + NADP+ <=> 2-Oxoglutarate + CO2 + NADPH + H+ (R00267, EC 1.1.1.42). Catalysed by isocitrate dehydrogenase: CYG48_06135.
Step 4: 2-Oxoglutarate + Enzyme N6-(lipoyl)lysine => [Dihydrolipoyllysine-residue succinyltransferase] S-succinyldihydrolipoyllysine. 2-Oxoglutarate + Thiamin diphosphate <=> 3-Carboxy-1-hydroxypropyl-ThPP + CO2 (R00621, EC 1.2.4.2). Catalysed by 2-oxoglutarate dehydrogenase E1 component: sucA (CYG48_13620). Then: 3-Carboxy-1-hydroxypropyl-ThPP + Enzyme N6-(lipoyl)lysine <=> [Dihydrolipoyllysine-residue succinyltransferase] S-succinyldihydrolipoyllysine + Thiamin diphosphate (R03316, EC 1.2.4.2). Catalysed by 2-oxoglutarate dehydrogenase E1 component: sucA. Alternatively: 2-Oxoglutarate + Enzyme N6-(lipoyl)lysine <=> [Dihydrolipoyllysine-residue succinyltransferase] S-succinyldihydrolipoyllysine + CO2 (R01700, EC 1.2.4.2). Catalysed by 2-oxoglutarate dehydrogenase E1 component: sucA.
Step 5: [Dihydrolipoyllysine-residue succinyltransferase] S-succinyldihydrolipoyllysine <=> Succinyl-CoA + Enzyme N6-(dihydrolipoyl)lysine. Succinyl-CoA + Enzyme N6-(dihydrolipoyl)lysine <=> CoA + [Dihydrolipoyllysine-residue succinyltransferase] S-succinyldihydrolipoyllysine (R02570, EC 2.3.1.61). Catalysed by 2-oxoglutarate dehydrogenase E2 component (dihydrolipoamide succinyltransferase): CYG48_13610.
Step 6: Enzyme N6-(dihydrolipoyl)lysine <=> Enzyme N6-(lipoyl)lysine. Enzyme N6-(dihydrolipoyl)lysine + NAD+ <=> Enzyme N6-(lipoyl)lysine + NADH + H+ (R07618, EC 1.8.1.4). Catalysed by dihydrolipoyl dehydrogenase: lpdA (CYG48_08060), lpdA (CYG48_10375), CYG48_13590.
Step 7: Succinyl-CoA <=> Succinate. ATP + Succinate + CoA <=> ADP + Orthophosphate + Succinyl-CoA (R00405, EC 6.2.1.5). Catalysed by succinyl-CoA synthetase alpha subunit: CYG48_13625; succinyl-CoA synthetase beta subunit: CYG48_13630.
Step 8: Succinate <=> Fumarate. Quinone + Succinate <=> Hydroquinone + Fumarate (R02164, EC 1.3.5.1). Catalysed by succinate dehydrogenase flavoprotein subunit: CYG48_13655; succinate dehydrogenase iron-sulfur subunit: CYG48_13650; succinate dehydrogenase cytochrome b subunit: sdhC (CYG48_13665); succinate dehydrogenase membrane anchor subunit: sdhD (CYG48_13660).
Step 9: Fumarate <=> (S)-Malate. (S)-Malate <=> Fumarate + H2O (R01082, EC 4.2.1.2). Catalysed by fumarate hydratase, class II: fumC (CYG48_08140).
Step 10: (S)-Malate <=> Oxaloacetate. (S)-Malate + NAD+ <=> Oxaloacetate + NADH + H+ (R00342, EC 1.1.1.37). Catalysed by malate dehydrogenase: mdh (CYG48_13635).

## Pyruvate oxidation, pyruvate => acetyl-CoA (module M00307, complete in this genome)
Step 1: Pyruvate + Thiamin diphosphate => 2-(alpha-Hydroxyethyl)thiamine diphosphate. Pyruvate + Thiamin diphosphate <=> 2-(alpha-Hydroxyethyl)thiamine diphosphate + CO2 (R00014, EC 1.2.4.1). Catalysed by pyruvate dehydrogenase E1 component subunit alpha: pdhA (CYG48_08080); pyruvate dehydrogenase E1 component subunit beta: CYG48_08075.
Step 2: 2-(alpha-Hydroxyethyl)thiamine diphosphate + Enzyme N6-(lipoyl)lysine <=> [Dihydrolipoyllysine-residue acetyltransferase] S-acetyldihydrolipoyllysine + Thiamin diphosphate (R03270, EC 1.2.4.1). Catalysed by pyruvate dehydrogenase E1 component subunit alpha: pdhA; pyruvate dehydrogenase E1 component subunit beta: CYG48_08075.
Step 3: [Dihydrolipoyllysine-residue acetyltransferase] S-acetyldihydrolipoyllysine <=> Acetyl-CoA + Enzyme N6-(dihydrolipoyl)lysine. Acetyl-CoA + Enzyme N6-(dihydrolipoyl)lysine <=> CoA + [Dihydrolipoyllysine-residue acetyltransferase] S-acetyldihydrolipoyllysine (R02569, EC 2.3.1.12). Catalysed by pyruvate dehydrogenase E2 component (dihydrolipoyllysine-residue acetyltransferase): CYG48_08070.
Alternative to steps 1-3: Pyruvate => Acetyl-CoA. Pyruvate + CoA + NAD+ <=> Acetyl-CoA + CO2 + NADH + H+ (R00209, EC 1.2.1.104). Catalysed by pyruvate dehydrogenase E1 component subunit alpha: pdhA; pyruvate dehydrogenase E1 component subunit beta: CYG48_08075; dihydrolipoyl dehydrogenase: lpdA, CYG48_13590; pyruvate dehydrogenase E2 component (dihydrolipoyllysine-residue acetyltransferase): CYG48_08070.
Step 4: Enzyme N6-(dihydrolipoyl)lysine <=> Enzyme N6-(lipoyl)lysine. Reaction R07618 (lpdA, CYG48_13590), as in step 6 of module M00009.

## Further reactions
Oxaloacetate => Phosphoenolpyruvate. ATP + Oxaloacetate <=> ADP + Phosphoenolpyruvate + CO2 (R00341, EC 4.1.1.49). Catalysed by phosphoenolpyruvate carboxykinase (ATP): CYG48_15195.
Pyruvate => Oxaloacetate. ATP + Pyruvate + HCO3- <=> ADP + Orthophosphate + Oxaloacetate (R00344, EC 6.4.1.1). Catalysed by pyruvate carboxylase: pyc (CYG48_14215).

## Compounds on the reference map, across all species
Pyruvate; Acetyl-CoA; 2-Oxoglutarate; Oxaloacetate; Succinate; Thiamin diphosphate; Phosphoenolpyruvate; Succinyl-CoA; Fumarate; (S)-Malate; Citrate; Isocitrate; cis-Aconitate; 2-(alpha-Hydroxyethyl)thiamine diphosphate; Oxalosuccinate; 3-Carboxy-1-hydroxypropyl-ThPP; Enzyme N6-(lipoyl)lysine; Enzyme N6-(dihydrolipoyl)lysine; [Dihydrolipoyllysine-residue succinyltransferase] S-succinyldihydrolipoyllysine; [Dihydrolipoyllysine-residue acetyltransferase] S-acetyldihydrolipoyllysine

## Modules complete in this genome
Citrate cycle, first carbon oxidation, oxaloacetate => 2-oxoglutarate (M00010)
Citrate cycle, second carbon oxidation, 2-oxoglutarate => oxaloacetate (M00011)
Citrate cycle (TCA cycle, Krebs cycle) (M00009)
Pyruvate oxidation, pyruvate => acetyl-CoA (M00307)

## Related pathways
Glycolysis / Gluconeogenesis; Ascorbate and aldarate metabolism; Fatty acid biosynthesis; Fatty acid degradation; Oxidative phosphorylation; Arginine biosynthesis; Alanine, aspartate and glutamate metabolism; Valine, leucine and isoleucine degradation; Tyrosine metabolism; D-Amino acid metabolism; Glyoxylate and dicarboxylate metabolism
